Protein biosynthesis > ribosome biogenesis > large ribosomal subunit (LSU) > LSU processome > pre-60S ribosomal subunit nuclear assembly
Actinidia chinensis, MapMan bin assignment (PLAZA 5.0)

Identifier: 17.1.2.2.1
Parent bin: Protein biosynthesis > ribosome biogenesis > large ribosomal subunit (LSU) > LSU processome
Child terms with annotated genes: Protein biosynthesis > ribosome biogenesis > large ribosomal subunit (LSU) > LSU processome > pre-60S ribosomal subunit nuclear assembly > assembly factor (SSF1) (2); Protein biosynthesis > ribosome biogenesis > large ribosomal subunit (LSU) > LSU processome > pre-60S ribosomal subunit nuclear assembly > PES-BOP1-WDR12 (PeBoW) complex (2); Protein biosynthesis > ribosome biogenesis > large ribosomal subunit (LSU) > LSU processome > pre-60S ribosomal subunit nuclear assembly > ARPF2-ARRS1 assembly complex (4); Protein biosynthesis > ribosome biogenesis > large ribosomal subunit (LSU) > LSU processome > pre-60S ribosomal subunit nuclear assembly > assembly factor (NLE) (1); Protein biosynthesis > ribosome biogenesis > large ribosomal subunit (LSU) > LSU processome > pre-60S ribosomal subunit nuclear assembly > assembly factor (RID3) (3); Protein biosynthesis > ribosome biogenesis > large ribosomal subunit (LSU) > LSU processome > pre-60S ribosomal subunit nuclear assembly > regulatory GTPase (NUG2) (1); Protein biosynthesis > ribosome biogenesis > large ribosomal subunit (LSU) > LSU processome > pre-60S ribosomal subunit nuclear assembly > assembly factor (NOP4) (2); Protein biosynthesis > ribosome biogenesis > large ribosomal subunit (LSU) > LSU processome > pre-60S ribosomal subunit nuclear assembly > assembly factor (NSA1) (1); Protein biosynthesis > ribosome biogenesis > large ribosomal subunit (LSU) > LSU processome > pre-60S ribosomal subunit nuclear assembly > assembly factor (RPF1) (1); Protein biosynthesis > ribosome biogenesis > large ribosomal subunit (LSU) > LSU processome > pre-60S ribosomal subunit nuclear assembly > assembly factor (EBP2) (4); Protein biosynthesis > ribosome biogenesis > large ribosomal subunit (LSU) > LSU processome > pre-60S ribosomal subunit nuclear assembly > assembly factor (NOP16) (2); Protein biosynthesis > ribosome biogenesis > large ribosomal subunit (LSU) > LSU processome > pre-60S ribosomal subunit nuclear assembly > assembly factor (NOP15) (2); Protein biosynthesis > ribosome biogenesis > large ribosomal subunit (LSU) > LSU processome > pre-60S ribosomal subunit nuclear assembly > assembly factor (SMO4) (2); Protein biosynthesis > ribosome biogenesis > large ribosomal subunit (LSU) > LSU processome > pre-60S ribosomal subunit nuclear assembly > regulatory GTPase (NUG1/NSN1) (2)

Protein biosynthesis > ribosome biogenesis > large ribosomal subunit (LSU) > LSU processome > pre-60S ribosomal subunit nuclear assembly > assembly factor (SSF1) (2):
Actinidia01484 Actinidia15830

Protein biosynthesis > ribosome biogenesis > large ribosomal subunit (LSU) > LSU processome > pre-60S ribosomal subunit nuclear assembly > PES-BOP1-WDR12 (PeBoW) complex (2):
- Actinidia09406
- Actinidia26163

Protein biosynthesis > ribosome biogenesis > large ribosomal subunit (LSU) > LSU processome > pre-60S ribosomal subunit nuclear assembly > ARPF2-ARRS1 assembly complex (4):
- Actinidia10400
- Actinidia26780
- Actinidia31290
- Actinidia35394

Protein biosynthesis > ribosome biogenesis > large ribosomal subunit (LSU) > LSU processome > pre-60S ribosomal subunit nuclear assembly > assembly factor (NLE) (1):
Actinidia02534

Protein biosynthesis > ribosome biogenesis > large ribosomal subunit (LSU) > LSU processome > pre-60S ribosomal subunit nuclear assembly > assembly factor (RID3) (3):
Actinidia15835, Actinidia22641, Actinidia23289

Protein biosynthesis > ribosome biogenesis > large ribosomal subunit (LSU) > LSU processome > pre-60S ribosomal subunit nuclear assembly > regulatory GTPase (NUG2) (1):
- Actinidia35256

Protein biosynthesis > ribosome biogenesis > large ribosomal subunit (LSU) > LSU processome > pre-60S ribosomal subunit nuclear assembly > assembly factor (NOP4) (2):
- Actinidia02388
- Actinidia11754

Protein biosynthesis > ribosome biogenesis > large ribosomal subunit (LSU) > LSU processome > pre-60S ribosomal subunit nuclear assembly > assembly factor (NSA1) (1):
Actinidia25597

Protein biosynthesis > ribosome biogenesis > large ribosomal subunit (LSU) > LSU processome > pre-60S ribosomal subunit nuclear assembly > assembly factor (RPF1) (1):
Actinidia28870

Protein biosynthesis > ribosome biogenesis > large ribosomal subunit (LSU) > LSU processome > pre-60S ribosomal subunit nuclear assembly > assembly factor (EBP2) (4):
- Actinidia13554
- Actinidia25037
- Actinidia31394
- Actinidia39598

Protein biosynthesis > ribosome biogenesis > large ribosomal subunit (LSU) > LSU processome > pre-60S ribosomal subunit nuclear assembly > assembly factor (NOP16) (2):
Actinidia24342, Actinidia32224

Protein biosynthesis > ribosome biogenesis > large ribosomal subunit (LSU) > LSU processome > pre-60S ribosomal subunit nuclear assembly > assembly factor (NOP15) (2):
- Actinidia18578
- Actinidia06707

Protein biosynthesis > ribosome biogenesis > large ribosomal subunit (LSU) > LSU processome > pre-60S ribosomal subunit nuclear assembly > assembly factor (SMO4) (2):
Actinidia00987, Actinidia07807

Protein biosynthesis > ribosome biogenesis > large ribosomal subunit (LSU) > LSU processome > pre-60S ribosomal subunit nuclear assembly > regulatory GTPase (NUG1/NSN1) (2):
- Actinidia09489
- Actinidia23728
